# Nicotinate and nicotinamide metabolism - Streptomyces sirii
KEGG pathway ssir00760
Organism: Streptomyces sirii (Prokaryotes > Bacteria > Actinomycetota > Streptomyces)
Derived from the reference map by orthology, which does not show that the pathway is active here.
Only part of this genome's gene assignments is listed here.
Class: Metabolism > Metabolism of cofactors and vitamins

## NAD biosynthesis, aspartate => quinolinate => NAD (module M00115, partly present)
1. L-Aspartate => Iminoaspartate. Reaction R00481 or R07410 or R07407.
2. Iminoaspartate => Quinolinate. Quinolinate + 2 H2O + Orthophosphate <=> Iminoaspartate + Glycerone phosphate (R04292, EC 2.5.1.72). Catalysed by quinolinate synthase: nadA (WAB15_12120).
3. Quinolinate => Nicotinate D-ribonucleotide. Nicotinate D-ribonucleotide + Diphosphate + CO2 <=> Quinolinate + 5-Phospho-alpha-D-ribose 1-diphosphate (R03348, EC 2.4.2.19). Catalysed by nicotinate-nucleotide pyrophosphorylase (carboxylating): nadC (WAB15_23580).
4. Nicotinate D-ribonucleotide <=> Deamino-NAD+. ATP + Nicotinate D-ribonucleotide <=> Diphosphate + Deamino-NAD+ (R03005, EC 2.7.7.18). Catalysed by nicotinate-nucleotide adenylyltransferase: nadD (WAB15_14865).
5. Deamino-NAD+ => NAD+. ATP + Deamino-NAD+ + Ammonia <=> AMP + Diphosphate + NAD+ (R00189, EC 6.3.1.5). Catalysed by NAD+ synthase: nadE (WAB15_28340).

## Further reactions
* Maleic acid <=> Fumarate (R01087, EC 5.2.1.1). Catalysed by maleate isomerase: WAB15_04855.
* Deamino-NAD+ => Nicotinate D-ribonucleotide. Deamino-NAD+ + H2O <=> AMP + Nicotinate D-ribonucleotide (R03004, EC 3.6.1.22). Catalysed by NAD+ diphosphatase: nudC (WAB15_27095).
* NAD+ => Nicotinamide D-ribonucleotide. NAD+ + H2O <=> AMP + Nicotinamide D-ribonucleotide (R00103, EC 3.6.1.22). Catalysed by NAD+ diphosphatase: nudC.
* Nicotinamide D-ribonucleotide <=> NAD+. ATP + Nicotinamide D-ribonucleotide <=> Diphosphate + NAD+ (R00137, EC 2.7.7.18). Catalysed by nicotinate-nucleotide adenylyltransferase: nadD.
